Organism: Mobilicoccus pelagius NBRC 104925. Proteins placed by automatic annotation (unreviewed entries).

Sub-pathway: S-adenosyl-L-methionine from L-methionine
Step 1 of 1: methionine adenosyltransferase (EC 2.5.1.6). Genes: metK (MOPEL_130_01700, H5UV05)
  L-methionine + ATP + H2O = S-adenosyl-L-methionine + phosphate + diphosphate [RHEA:21080]

Pathway: S-adenosyl-L-methionine biosynthesis (amino-acid biosynthesis) in Mobilicoccus pelagius NBRC 104925.
